Pathway: Porphyrin metabolism - Tetrapisispora phaffii
KEGG pathway tpf00860
Organism: Tetrapisispora phaffii (Eukaryotes > Fungi > Ascomycetes > Saccharomycetes)
Derived from the reference map by orthology, which does not show that the pathway is active here.
Class: Metabolism > Metabolism of cofactors and vitamins

Porphyrins are a group of chemical compounds with the backbone ring structure consisting of four linked pyrrole units. Metal complexes of porphyrins, as well as those of corrinoids with the one-carbon shorter ring structure, play important biological roles. They include iron-containing heme, magnesium-containing chlorophyll, nickel-containing coenzyme F430 and cobalt-containing cobamide (such as vitamin B12 coenzyme) as shown in this map.

## Heme biosynthesis, animals and fungi, glycine => heme (module M00868, complete in this genome)
1. Glycine => 5-Aminolevulinate. Succinyl-CoA + Glycine <=> 5-Aminolevulinate + CoA + CO2 (R00830, EC 2.3.1.37). Catalysed by 5-aminolevulinate synthase: TPHA0L01140 (TPHA_0L01140).
2. 5-Aminolevulinate => Porphobilinogen. 2 5-Aminolevulinate <=> Porphobilinogen + 2 H2O (R00036, EC 4.2.1.24). Catalysed by porphobilinogen synthase: TPHA0C03980 (TPHA_0C03980).
3. Porphobilinogen => Hydroxymethylbilane. 4 Porphobilinogen + H2O <=> Hydroxymethylbilane + 4 Ammonia (R00084, EC 2.5.1.61). Catalysed by hydroxymethylbilane synthase: TPHA0L01160 (TPHA_0L01160).
4. Hydroxymethylbilane => Uroporphyrinogen III. Hydroxymethylbilane <=> Uroporphyrinogen III + H2O (R03165, EC 4.2.1.75). Catalysed by uroporphyrinogen-III synthase: TPHA0G00600 (TPHA_0G00600).
5. Uroporphyrinogen III => Coproporphyrinogen III. Uroporphyrinogen III <=> Coproporphyrinogen III + 4 CO2 (R03197, EC 4.1.1.37). Catalysed by uroporphyrinogen decarboxylase: TPHA0M01240 (TPHA_0M01240).
6. Coproporphyrinogen III => Protoporphyrinogen IX. Coproporphyrinogen III + Oxygen <=> Protoporphyrinogen IX + 2 CO2 + 2 H2O (R03220, EC 1.3.3.3). Catalysed by coproporphyrinogen III oxidase: TPHA0A03970 (TPHA_0A03970).
7. Protoporphyrinogen IX => Protoporphyrin. Protoporphyrinogen IX + 3 Oxygen <=> Protoporphyrin + 3 Hydrogen peroxide (R03222, EC 1.3.3.4). Catalysed by protoporphyrinogen/coproporphyrinogen III oxidase: TPHA0C04340 (TPHA_0C04340).
8. Protoporphyrin => Heme. Protoporphyrin + Fe2+ <=> Heme + 2 H+ (R00310, EC 4.98.1.1). Catalysed by protoporphyrin/coproporphyrin ferrochelatase: TPHA0K01180 (TPHA_0K01180).

## Siroheme biosynthesis, glutamyl-tRNA => siroheme (module M00846, partly present)
1. L-Glutamyl-tRNA(Glu) => (S)-4-Amino-5-oxopentanoate. Reaction R04109. No gene is listed for this step.
2. (S)-4-Amino-5-oxopentanoate => 5-Aminolevulinate. Reaction R02272. No gene is listed for this step.
3. 5-Aminolevulinate => Porphobilinogen. Reaction R00036 (TPHA0C03980), as in step 2 of module M00868.
4. Porphobilinogen => Hydroxymethylbilane. Reaction R00084 (TPHA0L01160), as in step 3 of module M00868.
5. Hydroxymethylbilane => Uroporphyrinogen III. Reaction R03165 (TPHA0G00600), as in step 4 of module M00868.
6. Uroporphyrinogen III => Precorrin 2. 2 S-Adenosyl-L-methionine + Uroporphyrinogen III <=> 2 S-Adenosyl-L-homocysteine + Precorrin 2 (R03194, EC 2.1.1.107). Catalysed by uroporphyrin-III C-methyltransferase: TPHA0C00180 (TPHA_0C00180).
7. Precorrin 2 => Sirohydrochlorin. Precorrin 2 + NAD+ <=> Sirohydrochlorin + NADH + H+ (R03947, EC 1.3.1.76). Catalysed by precorrin-2 dehydrogenase / sirohydrochlorin ferrochelatase: TPHA0F02830 (TPHA_0F02830).
8. Sirohydrochlorin => Siroheme. Siroheme + 2 H+ <=> Fe2+ + Sirohydrochlorin (R02864, EC 4.99.1.4). Catalysed by precorrin-2 dehydrogenase / sirohydrochlorin ferrochelatase: TPHA0F02830.

## Heme biosynthesis, bacteria, glutamyl-tRNA => coproporphyrin III => heme (module M00926, partly present)
1. L-Glutamyl-tRNA(Glu) => (S)-4-Amino-5-oxopentanoate. Reaction R04109. No gene is listed for this step.
2. (S)-4-Amino-5-oxopentanoate => 5-Aminolevulinate. Reaction R02272. No gene is listed for this step.
3. 5-Aminolevulinate => Porphobilinogen. Reaction R00036 (TPHA0C03980), as in step 2 of module M00868.
4. Porphobilinogen => Hydroxymethylbilane. Reaction R00084 (TPHA0L01160), as in step 3 of module M00868.
5. Hydroxymethylbilane => Uroporphyrinogen III. Reaction R03165 (TPHA0G00600), as in step 4 of module M00868.
6. Uroporphyrinogen III => Coproporphyrinogen III. Reaction R03197 (TPHA0M01240), as in step 5 of module M00868.
7. Coproporphyrinogen III => Coproporphyrin III. Coproporphyrinogen III + 3 Oxygen <=> Coproporphyrin III + 3 Hydrogen peroxide (R04178, EC 1.3.3.15). Catalysed by protoporphyrinogen/coproporphyrinogen III oxidase: TPHA0C04340.
8. Coproporphyrin III => Fe-coproporphyrin III. Fe-coproporphyrin III + 2 H+ <=> Coproporphyrin III + Fe2+ (R11329, EC 4.99.1.9). Catalysed by protoporphyrin/coproporphyrin ferrochelatase: TPHA0K01180.
9. Fe-coproporphyrin III => Heme. Reaction R11522. No gene is listed for this step.

## Further reactions
* L-Glutamate => L-Glutamyl-tRNA(Glu). tRNA(Glu) + L-Glutamate + ATP <=> L-Glutamyl-tRNA(Glu) + Diphosphate + AMP (R05578, EC 6.1.1.17). Catalysed by glutamyl-tRNA synthetase: TPHA0A06020 (TPHA_0A06020), TPHA0L00590 (TPHA_0L00590).
* Uroporphyrinogen I => Coproporphyrinogen I. Uroporphyrinogen I <=> Coproporphyrinogen I + 4 CO2 (R04972, EC 4.1.1.37). Catalysed by uroporphyrinogen decarboxylase: TPHA0M01240.
* Fe2+ => Fe3+. Oxygen + 4 Fe2+ + 4 H+ <=> 4 Fe3+ + 2 H2O (R00078, EC 1.16.3.1). Catalysed by frataxin: TPHA0C03530 (TPHA_0C03530).
* Heme => Cytochrome c. Cytochrome c <=> Apocytochrome c + Heme (R02480, EC 4.4.1.17). Catalysed by cytochrome c heme-lyase: TPHA0N00340 (TPHA_0N00340), TPHA0N01700 (TPHA_0N01700).
* Heme => Heme O. Heme + H2O + trans,trans-Farnesyl diphosphate <=> Heme O + Diphosphate (R07411, EC 2.5.1.141). Catalysed by heme o synthase: TPHA0D01490 (TPHA_0D01490).
* Heme O => Heme A. Heme O + H2O + 2 Acceptor <=> Heme A + 2 Reduced acceptor (R07412, EC 1.17.99.9). Catalysed by heme a synthase: TPHA0D04290 (TPHA_0D04290).

## Modules complete in this genome
* Heme biosynthesis, animals and fungi, glycine => heme (M00868)
